Organism: Fervidobacterium gondwanense DSM 13020. Proteins placed by automatic annotation (unreviewed entries).

Sub-pathway: adenosylcobalamin from cob(II)yrinate a,c-diamide
Step 2 of 7: corrinoid adenosyltransferase (EC 2.5.1.17). Genes: SAMN02745226_00843 (A0A1M7SEZ3)
  2 cob(II)yrinate a,c diamide + reduced [electron-transfer flavoprotein] + 2 ATP = 2 adenosylcob(III)yrinate a,c-diamide + 2 triphosphate + oxidized [electron-transfer flavoprotein] + 3 H(+) [RHEA:11528]
  2 cob(II)alamin + reduced [electron-transfer flavoprotein] + 2 ATP = 2 adenosylcob(III)alamin + 2 triphosphate + oxidized [electron-transfer flavoprotein] + 3 H(+) [RHEA:28671]
Step 5 of 7: adenosylcobinamide-phosphate guanylyltransferase (EC 2.7.7.62); adenosylcobinamide kinase (EC 2.7.1.156). Genes: SAMN02745226_01782 (A0A1M7TAN1)
  adenosylcob(III)inamide phosphate + GTP + H(+) = adenosylcob(III)inamide-GDP + diphosphate [RHEA:22712]
  adenosylcob(III)inamide + GTP = adenosylcob(III)inamide phosphate + GDP + H(+) [RHEA:15765]
  adenosylcob(III)inamide + ATP = adenosylcob(III)inamide phosphate + ADP + H(+) [RHEA:15769]
Step 7 of 7: adenosylcobinamide-GDP ribazoletransferase (EC 2.7.8.26). Genes: cobS (SAMN02745226_01784, A0A1M7TAQ6)
  alpha-ribazole + adenosylcob(III)inamide-GDP = adenosylcob(III)alamin + GMP + H(+) [RHEA:16049]
  alpha-ribazole 5'-phosphate + adenosylcob(III)inamide-GDP = adenosylcob(III)alamin 5'-phosphate + GMP + H(+) [RHEA:23560]

Not placed at a step:
Other members. Genes: SAMN02745226_01777 (A0A1M7TAH0), cobD (SAMN02745226_01785, A0A1M7TAR3)

Pathway: adenosylcobalamin biosynthesis (cofactor biosynthesis) in Fervidobacterium gondwanense DSM 13020.
